Organism: Homo sapiens

Components:
- HOXA1 (Homeobox protein Hox-A1, UniProt P49639)
- ZMIZ2 (Zinc finger MIZ domain-containing protein 2, UniProt Q8NF64)

hu.MAP: huMAP3_02143.1
Evidence: machine learning method evidence used in automatic assertion (ECO:0008004)

Complex: Predicted complex HOXA1-ZMIZ2
Complex Portal accession: CPX-20347